# RNA processing > organelle machinery > pre-RNA splicing > mitochondrial RNA splicing > splicing factor (mPTH)

Organism: Beta vulgaris subsp. vulgaris
Source: MapMan bin assignment (MapMan store resource 534)

Genes assigned to this bin (1):
- bv4_071000_xxnc

Identifier: 16.6.1.2.10
Parent bin: RNA processing > organelle machinery > pre-RNA splicing > mitochondrial RNA splicing
